A KEGG organism pathway
Organism: Bacillus methanolicus (Prokaryotes > Bacteria > Bacilli > Bacillus)
Derived from the reference map by orthology, which does not show that the pathway is active here.

Reaction sequence 1:
1) Malonyl-[acyl-carrier protein] => Malonyl-[acp] methyl ester. S-Adenosyl-L-methionine + Malonyl-[acyl-carrier protein] <=> S-Adenosyl-L-homocysteine + Malonyl-[acp] methyl ester (R09543, EC 2.1.1.197). Catalysed by malonyl-CoA O-methyltransferase: bioC (BMMGA3_07185).
2) Malonyl-[acp] methyl ester => 3-Ketoglutaryl-[acp] methyl ester. Malonyl-[acp] methyl ester + Malonyl-[acyl-carrier protein] <=> 3-Ketoglutaryl-[acp] methyl ester + CO2 + Acyl-carrier protein (R10115, EC 2.3.1.179). Catalysed by 3-oxoacyl-[acyl-carrier-protein] synthase II: fabF (BMMGA3_04495).
3) 3-Ketoglutaryl-[acp] methyl ester => 3-Hydroxyglutaryl-[acp] methyl ester. 3-Ketoglutaryl-[acp] methyl ester + NADPH + H+ <=> 3-Hydroxyglutaryl-[acp] methyl ester + NADP+ (R10116, EC 1.1.1.100). Catalysed by 3-oxoacyl-[acyl-carrier protein] reductase: BMMGA3_05150, ymfI (BMMGA3_06460), ytkK (BMMGA3_09975), fabG (BMMGA3_05965).
4) 3-Hydroxyglutaryl-[acp] methyl ester => Enoylglutaryl-[acp] methyl ester. 3-Hydroxyglutaryl-[acp] methyl ester <=> Enoylglutaryl-[acp] methyl ester + H2O (R10117, EC 4.2.1.59). Catalysed by 3-hydroxyacyl-[acyl-carrier-protein] dehydratase: fabZ (BMMGA3_15840).
5) Enoylglutaryl-[acp] methyl ester => Glutaryl-[acp] methyl ester. Enoylglutaryl-[acp] methyl ester + NADPH + H+ <=> Glutaryl-[acp] methyl ester + NADP+ (R10118, EC 1.3.1.10). Catalysed by enoyl-[acyl-carrier protein] reductase I: fabI (BMMGA3_04620).
6) Glutaryl-[acp] methyl ester => 3-Ketopimeloyl-[acp] methyl ester. Glutaryl-[acp] methyl ester + Malonyl-[acyl-carrier protein] <=> 3-Ketopimeloyl-[acp] methyl ester + CO2 + Acyl-carrier protein (R10119, EC 2.3.1.179). Catalysed by 3-oxoacyl-[acyl-carrier-protein] synthase II: fabF.
7) 3-Ketopimeloyl-[acp] methyl ester => 3-Hydroxypimeloyl-[acp] methyl ester. 3-Ketopimeloyl-[acp] methyl ester + NADPH + H+ <=> 3-Hydroxypimeloyl-[acp] methyl ester + NADP+ (R10120, EC 1.1.1.100). Catalysed by 3-oxoacyl-[acyl-carrier protein] reductase: BMMGA3_05150, ymfI, ytkK, fabG.
8) 3-Hydroxypimeloyl-[acp] methyl ester => Enoylpimeloyl-[acp] methyl ester. 3-Hydroxypimeloyl-[acp] methyl ester <=> Enoylpimeloyl-[acp] methyl ester + H2O (R10121, EC 4.2.1.59). Catalysed by 3-hydroxyacyl-[acyl-carrier-protein] dehydratase: fabZ.
9) Enoylpimeloyl-[acp] methyl ester => Pimeloyl-[acyl-carrier protein] methyl ester. Enoylpimeloyl-[acp] methyl ester + NADPH + H+ <=> Pimeloyl-[acyl-carrier protein] methyl ester + NADP+ (R10122, EC 1.3.1.10). Catalysed by enoyl-[acyl-carrier protein] reductase I: fabI.
10) Pimeloyl-[acyl-carrier protein] methyl ester => Pimeloyl-[acyl-carrier protein]. Pimeloyl-[acyl-carrier protein] methyl ester + H2O <=> Pimeloyl-[acyl-carrier protein] + Methanol (R09725, EC 3.1.1.85). Catalysed by pimeloyl-[acyl-carrier protein] methyl ester esterase: bioH (BMMGA3_07180).

Reaction sequence 2:
1) Pimeloyl-[acyl-carrier protein] => 8-Amino-7-oxononanoate. Pimeloyl-[acyl-carrier protein] + L-Alanine <=> 8-Amino-7-oxononanoate + Acyl-carrier protein + CO2 (R10124, EC 2.3.1.47). Catalysed by 8-amino-7-oxononanoate synthase: bioF (BMMGA3_07175).
2) New starting compound: Pimeloyl-CoA => 8-Amino-7-oxononanoate. Pimeloyl-CoA + L-Alanine <=> 8-Amino-7-oxononanoate + CoA + CO2 (R03210, EC 2.3.1.47). Catalysed by 8-amino-7-oxononanoate synthase: bioF.
3) 8-Amino-7-oxononanoate => 7,8-Diaminononanoate. S-Adenosyl-L-methionine + 8-Amino-7-oxononanoate <=> S-Adenosyl-4-methylthio-2-oxobutanoate + 7,8-Diaminononanoate (R03231, EC 2.6.1.62). Catalysed by adenosylmethionine---8-amino-7-oxononanoate aminotransferase: bioK (BMMGA3_08100).
4) 7,8-Diaminononanoate => Dethiobiotin. ATP + 7,8-Diaminononanoate + CO2 <=> ADP + Orthophosphate + Dethiobiotin (R03182, EC 6.3.3.3). Catalysed by dethiobiotin synthetase: BMMGA3_08150.
5) Dethiobiotin => Biotin. Dethiobiotin + Sulfur donor + 2 S-Adenosyl-L-methionine + 2 e- + 2 H+ <=> Biotin + 2 L-Methionine + 2 5'-Deoxyadenosine (R01078, EC 2.8.1.6). Catalysed by biotin synthase: bioB (BMMGA3_08140).

Further reactions:
* 8-Amino-7-(carboxyamino)nonanoate => Dethiobiotin. 8-Amino-7-(carboxyamino)nonanoate + ATP <=> Dethiobiotin + ADP + Orthophosphate (R12934, EC 6.3.3.3). Catalysed by dethiobiotin synthetase: BMMGA3_08150.
* Biotin => Biotinyl-5'-AMP. ATP + Biotin <=> Diphosphate + Biotinyl-5'-AMP (R01074, EC 6.3.4.15). Catalysed by BirA family transcriptional regulator, biotin operon repressor / biotin---[acetyl-CoA-carboxylase] ligase: birA (BMMGA3_10625).
* Biotinyl-5'-AMP => Holo-[carboxylase]. Biotinyl-5'-AMP + Apo-[carboxylase] <=> AMP + Holo-[carboxylase] (R05145, EC 6.3.4.15). Catalysed by BirA family transcriptional regulator, biotin operon repressor / biotin---[acetyl-CoA-carboxylase] ligase: birA.

Name of this pathway: Biotin metabolism - Bacillus methanolicus
KEGG pathway bmet00780
Class: Metabolism > Metabolism of cofactors and vitamins

Biotin (vitamin H or vitamin B7) is the essential cofactor of biotin-dependent carboxylases, such as pyruvate carboxylase and acetyl-CoA carboxylase. Mammals cannot synthesize biotin, while in bacteria, fungi, and plants it is synthesized from pimelate thioester through different pathways. In E. coli and many organisms, pimelate thioester is derived from malonyl-ACP. The pathway starts with the methylation to malonyl-ACP methyl ester, followed by the fatty acid chain elongation cycle to form pimeloyl-ACP methyl ester, which is then demethylated to form pimeloyl-ACP. Pimeloyl-ACP is converted to biotin through the final four steps in the biotin bicyclic ring assembly, which are conserved among biotin-producing organisms. In B. subtilis, biotin is derived from pimeloyl-ACP formed by oxidative cleavage of long-chain acyl-ACPs. Some bacteria synthesize biotin from pimeloyl-CoA derived from pimelate. Biotin is covalently attached to biotin-dependent carboxylase by biotin protein ligase, also known as holocarboxylase synthase in mammals, to form an active holocarboxylase. After degradation of the biotinylated carboxylase into biocytin, it is further degraded by biotinidase to release free biotin, which is recycled in holocarboxylase synthesis. Biotin is catabolized by beta-oxidation of the valeric acid side chain or oxidation of sulfur in the heterocyclic ring.

Modules complete in this genome:
* Biotin biosynthesis, pimeloyl-ACP/CoA => biotin (M00123)
* Pimeloyl-ACP biosynthesis, BioC-BioH pathway, malonyl-ACP => pimeloyl-ACP (M00572)
